Organism: Methylococcus capsulatus Bath, genome GCF_000008325.1 (Gammaproteobacteria); 1 of 1 orthologous groups of one pathway present.

- Eda, 2-keto-3-deoxy-6-phosphogluconate aldolase (COG0800; EC 4.1.2.14): MCA_RS00190 (WP_026045868.1, 207 aa)

Pathway or system: Entner-Doudoroff pathway.
